DTDP-L-rhamnose biosynthesis in Synechococcus lacustris str. Tous

Class: Carbohydrate biosynthesis. Proteins placed by automatic annotation (unreviewed entries).

Member: dTDP-4-dehydrorhamnose 3,5-epimerase (EC 5.1.3.13). Genes: rfbC (C7K08_12135, A0A2P7EBN1), rfbC (C7K08_06970, A0A2P7EEH0)
  dTDP-4-dehydro-6-deoxy-alpha-D-glucose = dTDP-4-dehydro-beta-L-rhamnose [RHEA:16969]
Other members. Genes: C7K08_13640 (A0A2P7EB20), rfbD (C7K08_06975, A0A2P7EEH4)
